Organism: Beta vulgaris
Source: MapMan bin assignment (PLAZA 5.0)

Genes assigned to this bin (8):
EL10Ac2g03633, EL10Ac6g13794, EL10Ac2g03634, EL10Ac2g04866, EL10Ac2g04868, EL10Ac2g03631, EL10Ac2g03630, EL10Ac2g03632

MapMan bin: Polyamine metabolism > cadaverine biosynthesis > lysine decarboxylase
Identifier: 8.3.1
Parent bin: Polyamine metabolism > cadaverine biosynthesis
